Cell division > DNA replication > elongation > DNA polymerase delta complex > component POLD3
Spirodela polyrhiza, MapMan bin assignment (MapMan store resource 545)

Identifier: 13.1.3.2.3
Parent bin: Cell division > DNA replication > elongation > DNA polymerase delta complex

Genes assigned to this bin (3):
- spipo0g0075900
- spipo0g0134900
- spipo0g0092200
